Glucosinolate biosynthesis in Paenibacillus thiaminolyticus
Subsystem of 49283.16 (emmamglass/ProbioticsAndWomensHealth), a genome-scale metabolic model of Paenibacillus thiaminolyticus. It holds 6 reactions and 1 gene.
The model file names no subsystems; reactions are grouped by the subsystem or pathway that their identifiers have in BiGG, VMH, KEGG or MetaCyc, so a group may be only a fragment of its pathway.
Identifiers like pow:IJ21_24310 are KEGG genes, often of other species, which seem to stand in for this genome's matching genes.

1. 2-(2'-methylthio)ethylmalate hydroxymutase (rxn13975_c), EC 5.4.4.-
   2-(2'-Methylthio)ethylmalate ⇌ 3-(2'-Methylthio)ethylmalate  (cytosol)
   Genes: pow:IJ21_24310

2. 2-(3'-methylthio)heptylmalate hydroxymutase (rxn14156_c), EC 5.4.4.-
   2-(7'-Methylthio)heptylmalate ⇌ 3-(7'-Methylthio)heptylmalate  (cytosol)
   Genes: pow:IJ21_24310

3. 2-(3'-methylthio)butylmalate hydroxymutase (rxn14059_c), EC 5.4.4.-
   2-(4'-Methylthio)butylmalate ⇌ 3-(4'-Methylthio)butylmalate  (cytosol)
   Genes: pow:IJ21_24310

4. 2-(3'-methylthio)pentylmalate hydroxymutase (rxn14278_c), EC 5.4.4.-
   2-(5'-Methylthio)pentylmalate ⇌ 3-(5'-Methylthio)pentylmalate  (cytosol)
   Genes: pow:IJ21_24310

5. 2-(3'-methylthio)hexylmalate hydroxymutase (rxn13995_c), EC 5.4.4.-
   2-(6'-Methylthio)hexylmalate ⇌ 3-(6'-Methylthio)hexylmalate  (cytosol)
   Genes: pow:IJ21_24310

6. 2-(3'-methylthio)propylmalate hydroxymutase (rxn14248_c), EC 5.4.4.-
   2-(3'-Methylthio)propylmalate ⇌ 3-(3'-Methylthio)propylmalate  (cytosol)
   Genes: pow:IJ21_24310